4 hydroxyphenylacetate catabolism in Friedmanniella sagamiharensis DSM 21743
Subsystem of EMBL GEMs Friedmanniella sagamiharensis DSM 21743, a genome-scale metabolic model of Friedmanniella sagamiharensis DSM 21743. It holds 5 reactions and 6 genes.
The model file names no subsystems; reactions are grouped by the subsystem or pathway that their identifiers have in BiGG, VMH, KEGG or MetaCyc, so a group may be only a fragment of its pathway.

1. 3 4 dihydroxyphenylacetate 2 3 dioxygenase (DHPDO), EC 1.13.11.15
   O2 + 3-4-Dihydroxyphenylacetate → H+ + 2-Hydroxy-5-carboxymethylmuconate-Semialdehyde  (cytosol)

2. 4 carboxy 2 hydroxymuconate 6 semialdehyde dehydrogenase (CMCMSAD), EC 1.2.1.60
   H2O + NAD+ + 2-Hydroxy-5-carboxymethylmuconate-Semialdehyde → 2 H+ + NADH + 5-Carboxymethyl-2-hydroxymuconate  (cytosol)
   Genes: WP_091074083.1 or WP_091075835.1

3. 5 carboxy 2 oxohept 3 enedioate decarboxylation (OPTCCL)
   H+ + 5-Carboxy-2-oxohept-3-enedioate → CO2 + 2-Hydroxyhepta-2-4-dienedioate  (cytosol)
   Genes: WP_091073522.1 or WP_091074223.1

4. 2hh24dd hydratase (2HH24DDH)
   H2O + 2-Hydroxyhepta-2-4-dienedioate → 4-Hydroxy-2-ketopimelate  (cytosol)
   Genes: WP_091074197.1

5. 4h2kpi Lyase (4H2KPILY), EC 4.1.2.52
   4-Hydroxy-2-ketopimelate → Pyruvate + Succinic semialdehyde  (cytosol)
   Genes: WP_091079049.1